Organism: Physcomitrium patens
Source: MapMan bin assignment (MapMan store resource 542)

Genes assigned to this bin (3):
- pp3c20_5690v3.1
- pp3c24_6740v3.1
- pp3c8_15010v3.1

MapMan bin: Protein biosynthesis > translation initiation > Pre-Initiation Complex (PIC) module > eIF3 mRNA-to-PIC binding complex > component eIF3e
Identifier: 17.3.1.3.5
Parent bin: Protein biosynthesis > translation initiation > Pre-Initiation Complex (PIC) module > eIF3 mRNA-to-PIC binding complex
